Integrated stress response (ISR) signaling pathway - Halarchaeum sp. CBA1220
KEGG pathway halr04156
Organism: Halarchaeum sp. CBA1220 (Prokaryotes > Archaea > Methanobacteriota > Halarchaeum)
Projected from a reference pathway through KEGG orthologs, so not all of it need apply to this organism.
Class: Cellular Processes > Cell growth and death

Genes:
* EFA46_007775: translation initiation factor IF-2 subunit alpha [K03237]
* EFA46_000980: translation initiation factor IF-2 subunit beta [K03238]
* EFA46_010510: translation initiation factor IF-2 subunit beta [K03238]
* EFA46_002715: translation initiation factor IF-2 subunit gamma [K03242]
* EFA46_001600: tRNA-Met [K14230]
* EFA46_005270: tRNA-Ile [K14230]
* EFA46_007750: tRNA-Met [K14230]
* EFA46_014210: tRNA-Met [K14230]
* EFA46_015675: tRNA-Met [K14230]
* dnaK (EFA46_007960): molecular chaperone DnaK [K04043]
* EFA46_002850: thermosome subunit [K04077; EC 5.6.1.7]
* EFA46_003395: thermosome subunit [K04077; EC 5.6.1.7]
* EFA46_006040: thermosome subunit [K04077; EC 5.6.1.7]
* EFA46_014055: thermosome [K04077; EC 5.6.1.7]
